Protein biosynthesis > organelle machinery > mitochondrial ribosome > large ribosomal subunit proteome > component mtRPL21
Triticum aestivum, MapMan bin assignment (PLAZA 5.0)

Identifier: 17.7.1.1.20
Parent bin: Protein biosynthesis > organelle machinery > mitochondrial ribosome > large ribosomal subunit proteome

Genes assigned to this bin (3):
- LOC123183029 (50S ribosomal protein L21, mitochondrial)
- LOC123145181 (50S ribosomal protein L21, mitochondrial)
- LOC123067621 (50S ribosomal protein L21, mitochondrial)
